# Peptidoglycan biosynthesis - Nostoc flagelliforme
KEGG pathway nfl00550
Organism: Nostoc flagelliforme (Prokaryotes > Bacteria > Cyanobacteriota > Nostoc)
The steps and any description are KEGG's general ones. This genome's genes are matched to them by orthology.
Class: Metabolism > Glycan biosynthesis and metabolism

Peptidoglycan is a macromolecule made of long aminosugar strands cross-linked by short peptides. It forms the cell wall in bacteria surrounding the cytoplasmic membrane. The glycan strands are typically comprised of repeating N-acetylglucosamine (GlcNAc) and N-acetylmuramic acid (MurNAc) disaccharides. Each MurNAc is linked to a peptide of three to five amino acid residues. Disaccharide subunits are first assembled on the cytoplasmic side of the bacterial membrane on a polyisoprenoid anchor (lipid I and II). Polymerization of disaccharide subunits by transglycosylases and cross-linking of glycan strands by transpeptidases occur on the other side of the membrane. Bacterial cell wall biosynthesis inhibitors form a major class of antibiotics.

Reactions
- UDP-N-acetyl-alpha-D-glucosamine => UDP-N-acetyl-3-(1-carboxyvinyl)-D-glucosamine. Phosphoenolpyruvate + UDP-N-acetyl-alpha-D-glucosamine <=> UDP-N-acetyl-3-(1-carboxyvinyl)-D-glucosamine + Orthophosphate (R00660, EC 2.5.1.7). Catalysed by UDP-N-acetylglucosamine 1-carboxyvinyltransferase: COO91_03700.
- UDP-N-acetyl-3-(1-carboxyvinyl)-D-glucosamine => UDP-N-acetylmuramate. UDP-N-acetylmuramate + NAD+ <=> UDP-N-acetyl-3-(1-carboxyvinyl)-D-glucosamine + NADH + H+ (R03191, EC 1.3.1.98). Catalysed by UDP-N-acetylmuramate dehydrogenase: COO91_05454.
- UDP-N-acetylmuramate => UDP-N-acetylmuramoyl-L-alanine. ATP + UDP-N-acetylmuramate + L-Alanine <=> ADP + Orthophosphate + UDP-N-acetylmuramoyl-L-alanine (R03193, EC 6.3.2.8). Catalysed by UDP-N-acetylmuramate--alanine ligase: COO91_05456.
- UDP-N-acetylmuramoyl-L-alanine => UDP-N-acetylmuramoyl-L-alanyl-D-glutamate. ATP + UDP-N-acetylmuramoyl-L-alanine + D-Glutamate <=> ADP + Orthophosphate + UDP-N-acetylmuramoyl-L-alanyl-D-glutamate (R02783, EC 6.3.2.9). Catalysed by UDP-N-acetylmuramoylalanine--D-glutamate ligase: COO91_04261.
- UDP-N-acetylmuramoyl-L-alanyl-gamma-D-glutamyl-L-lysine + D-Alanyl-D-alanine => UDPMurNAc(oyl-L-Ala-D-gamma-Glu-L-Lys-D-Ala-D-Ala). ATP + UDP-N-acetylmuramoyl-L-alanyl-gamma-D-glutamyl-L-lysine + D-Alanyl-D-alanine <=> ADP + Orthophosphate + UDPMurNAc(oyl-L-Ala-D-gamma-Glu-L-Lys-D-Ala-D-Ala) (R04573, EC 6.3.2.10). Catalysed by UDP-N-acetylmuramoyl-tripeptide--D-alanyl-D-alanine ligase: COO91_05997.
- UDPMurNAc(oyl-L-Ala-D-gamma-Glu-L-Lys-D-Ala-D-Ala) + di-trans,poly-cis-Undecaprenyl phosphate => MurAc(oyl-L-Ala-D-gamma-Glu-L-Lys-D-Ala-D-Ala)-diphospho-undecaprenol. UDPMurNAc(oyl-L-Ala-D-gamma-Glu-L-Lys-D-Ala-D-Ala) + di-trans,poly-cis-Undecaprenyl phosphate <=> UMP + MurAc(oyl-L-Ala-D-gamma-Glu-L-Lys-D-Ala-D-Ala)-diphospho-undecaprenol (R05629, EC 2.7.8.13). Catalysed by phospho-N-acetylmuramoyl-pentapeptide-transferase: COO91_04450.
- MurAc(oyl-L-Ala-D-gamma-Glu-L-Lys-D-Ala-D-Ala)-diphospho-undecaprenol => Undecaprenyl-diphospho-N-acetylmuramoyl-(N-acetylglucosamine)-L-alanyl-gamma-D-glutamyl-L-lysyl-D-alanyl-D-alanine. MurAc(oyl-L-Ala-D-gamma-Glu-L-Lys-D-Ala-D-Ala)-diphospho-undecaprenol + UDP-N-acetyl-alpha-D-glucosamine <=> Undecaprenyl-diphospho-N-acetylmuramoyl-(N-acetylglucosamine)-L-alanyl-gamma-D-glutamyl-L-lysyl-D-alanyl-D-alanine + UDP (R05662, EC 2.4.1.227). Catalysed by UDP-N-acetylglucosamine--N-acetylmuramyl-(pentapeptide) pyrophosphoryl-undecaprenol N-acetylglucosamine transferase: COO91_00142.
- Undecaprenyl-diphospho-N-acetylmuramoyl-(N-acetylglucosamine)-L-alanyl-gamma-D-glutamyl-L-lysyl-D-alanyl-D-alanine => Undecaprenyl-diphospho-N-acetylmuramoyl-(N-acetylglucosamine)-L-alanyl-D-isoglutaminyl-L-lysyl-D-alanyl-D-alanine. ATP + Undecaprenyl-diphospho-N-acetylmuramoyl-(N-acetylglucosamine)-L-alanyl-gamma-D-glutamyl-L-lysyl-D-alanyl-D-alanine + Ammonia <=> ADP + Orthophosphate + Undecaprenyl-diphospho-N-acetylmuramoyl-(N-acetylglucosamine)-L-alanyl-D-isoglutaminyl-L-lysyl-D-alanyl-D-alanine (R05030, EC 6.3.5.13). Catalysed by lipid II isoglutaminyl synthase (glutamine-hydrolysing): COO91_04147; lipid II isoglutaminyl synthase (glutamine-hydrolysing): COO91_04149.
- UDP-N-acetylmuramoyl-L-alanyl-D-glutamate => UDP-N-acetylmuramoyl-L-alanyl-gamma-D-glutamyl-meso-2,6-diaminopimelate. ATP + UDP-N-acetylmuramoyl-L-alanyl-D-glutamate + meso-2,6-Diaminoheptanedioate <=> ADP + Orthophosphate + UDP-N-acetylmuramoyl-L-alanyl-gamma-D-glutamyl-meso-2,6-diaminopimelate (R02788, EC 6.3.2.13). Catalysed by UDP-N-acetylmuramoyl-L-alanyl-D-glutamate--2,6-diaminopimelate ligase: COO91_06131.
- UDP-N-acetylmuramoyl-L-alanyl-gamma-D-glutamyl-meso-2,6-diaminopimelate + D-Alanyl-D-alanine => UDP-N-acetylmuramoyl-L-alanyl-D-glutamyl-6-carboxy-L-lysyl-D-alanyl-D-alanine. ATP + UDP-N-acetylmuramoyl-L-alanyl-gamma-D-glutamyl-meso-2,6-diaminopimelate + D-Alanyl-D-alanine <=> ADP + Orthophosphate + UDP-N-acetylmuramoyl-L-alanyl-D-glutamyl-6-carboxy-L-lysyl-D-alanyl-D-alanine (R04617, EC 6.3.2.10). Catalysed by UDP-N-acetylmuramoyl-tripeptide--D-alanyl-D-alanine ligase: COO91_05997.
- UDP-N-acetylmuramoyl-L-alanyl-D-glutamyl-6-carboxy-L-lysyl-D-alanyl-D-alanine + di-trans,poly-cis-Undecaprenyl phosphate => Undecaprenyl-diphospho-N-acetylmuramoyl-L-alanyl-D-glutamyl-meso-2,6-diaminopimeloyl-D-alanyl-D-alanine. UDP-N-acetylmuramoyl-L-alanyl-D-glutamyl-6-carboxy-L-lysyl-D-alanyl-D-alanine + di-trans,poly-cis-Undecaprenyl phosphate <=> UMP + Undecaprenyl-diphospho-N-acetylmuramoyl-L-alanyl-D-glutamyl-meso-2,6-diaminopimeloyl-D-alanyl-D-alanine (R05630, EC 2.7.8.13). Catalysed by phospho-N-acetylmuramoyl-pentapeptide-transferase: COO91_04450.
- Undecaprenyl-diphospho-N-acetylmuramoyl-L-alanyl-D-glutamyl-meso-2,6-diaminopimeloyl-D-alanyl-D-alanine => Undecaprenyl-diphospho-N-acetylmuramoyl-(N-acetylglucosamine)-L-alanyl-D-glutamyl-meso-2,6-diaminopimeloyl-D-alanyl-D-alanine. Undecaprenyl-diphospho-N-acetylmuramoyl-L-alanyl-D-glutamyl-meso-2,6-diaminopimeloyl-D-alanyl-D-alanine + UDP-N-acetyl-alpha-D-glucosamine <=> Undecaprenyl-diphospho-N-acetylmuramoyl-(N-acetylglucosamine)-L-alanyl-D-glutamyl-meso-2,6-diaminopimeloyl-D-alanyl-D-alanine + UDP (R05032, EC 2.4.1.227). Catalysed by UDP-N-acetylglucosamine--N-acetylmuramyl-(pentapeptide) pyrophosphoryl-undecaprenol N-acetylglucosamine transferase: COO91_00142.
- UDP-N-acetyl-3-(1-carboxyvinyl)-D-glucosamine => UDP-N-acetylmuramate. UDP-N-acetylmuramate + NADP+ <=> UDP-N-acetyl-3-(1-carboxyvinyl)-D-glucosamine + NADPH + H+ (R03192, EC 1.3.1.98). Catalysed by UDP-N-acetylmuramate dehydrogenase: COO91_05454.
- D-Alanine <=> D-Alanyl-D-alanine. ATP + 2 D-Alanine <=> ADP + Orthophosphate + D-Alanyl-D-alanine (R01150, EC 6.3.2.4). Catalysed by D-alanine-D-alanine ligase: COO91_00131, COO91_06030.
- trans,trans-Farnesyl diphosphate => di-trans,poly-cis-Undecaprenyl diphosphate. trans,trans-Farnesyl diphosphate + 8 Isopentenyl diphosphate <=> di-trans,poly-cis-Undecaprenyl diphosphate + 8 Diphosphate (R06447, EC 2.5.1.31). Catalysed by undecaprenyl diphosphate synthase: COO91_02927.
- di-trans,poly-cis-Undecaprenyl diphosphate => di-trans,poly-cis-Undecaprenyl phosphate. di-trans,poly-cis-Undecaprenyl diphosphate + H2O <=> di-trans,poly-cis-Undecaprenyl phosphate + Orthophosphate (R05627, EC 3.6.1.27). Catalysed by undecaprenyl-diphosphatase: COO91_06442.

Other genes on the map
- COO91_04543: Membrane carboxypeptidase [K05366; EC 2.4.99.28, 3.4.16.4]
- COO91_08905: mrcA, penicillin-binding protein 1A [K05366; EC 2.4.99.28, 3.4.16.4]
- COO91_07190: pbpC, penicillin-binding protein 1C [K05367; EC 2.4.99.28]
- COO91_03786: ftsW, cell division protein FtsW [K03588; EC 2.4.99.28]
- COO91_02671: rodA, rod shape determining protein RodA [K05837; EC 2.4.99.28]
- COO91_00604: ftsI, cell division protein FtsI [K03587; EC 3.4.16.4]
- COO91_03180: dacB, D-alanyl-D-alanine carboxypeptidase [K07259; EC 3.4.16.4, 3.4.21.-]
- COO91_03654: vanY, D-alanyl-D-alanine carboxypeptidase [K07260; EC 3.4.17.14]
